AGORA2 Pantoea agglomerans MP2: Purine catabolism
Organism: Pantoea agglomerans MP2
13 reactions and 15 genes.
Reactions are grouped by the subsystem they have in other AGORA2 strains.

1. 5aizc decarboxylase, EC 4.1.1.21
   5-amino-1-(5-phospho-D-ribosyl)imidazole-4-carboxylate + H+ -> 5-amino-1-(5-phospho-D-ribosyl)imidazole + CO2  (cytoplasm)
   Genes: (Pantoea_agglomerans_MP2__.RAST.CDS.1161 and Pantoea_agglomerans_MP2__.RAST.CDS.1160) or Pantoea_agglomerans_MP2__.RAST.CDS.1160 or Pantoea_agglomerans_MP2__.RAST.CDS.1161

2. Adenosine Deaminase, EC 3.5.4.4
   Adenosine + H2O + H+ -> Inosine + Ammonium  (cytoplasm)
   Genes: Pantoea_agglomerans_MP2__.RAST.CDS.1965

3. Purine-Nucleoside Phosphorylase (Inosine), EC 2.4.2.1, 2.4.2.15
   Inosine + phosphate <-> Hypoxanthine + alpha-D-Ribose 1-phosphate  (cytoplasm)
   Genes: Pantoea_agglomerans_MP2__.RAST.CDS.3374

4. Purine-Nucleoside Phosphorylase (Deoxyinosine), EC 2.4.2.1, 2.4.2.4
   Deoxyinosine + phosphate <-> 2-Deoxy-D-ribose 1-phosphate + Hypoxanthine  (cytoplasm)
   Genes: Pantoea_agglomerans_MP2__.RAST.CDS.3374

5. Purine-Nucleoside Phosphorylase (Deoxyadenosine), EC 2.4.2.1
   2-deoxyadenosine + phosphate <-> 2-Deoxy-D-ribose 1-phosphate + Adenine  (cytoplasm)
   Genes: Pantoea_agglomerans_MP2__.RAST.CDS.3374

6. Purine-Nucleoside Phosphorylase (Deoxyguanosine), EC 2.4.2.1, 2.4.2.4
   Deoxyguanosine + phosphate <-> 2-Deoxy-D-ribose 1-phosphate + Guanine  (cytoplasm)
   Genes: Pantoea_agglomerans_MP2__.RAST.CDS.3374

7. Guanine Deaminase, EC 3.5.4.3
   Guanine + H2O + H+ -> Ammonium + Xanthine  (cytoplasm)
   Genes: Pantoea_agglomerans_MP2__.RAST.CDS.2083 or Pantoea_agglomerans_MP2__.RAST.CDS.3617

8. Xanthine phosphoribosyltransferase, reversible, EC 2.4.2.22, 2.4.2.8
   Diphosphate + Xanthosine 5-phosphate <-> 5-Phospho-alpha-D-ribose 1-diphosphate + Xanthine  (cytoplasm)
   Genes: Pantoea_agglomerans_MP2__.RAST.CDS.883 or Pantoea_agglomerans_MP2__.RAST.CDS.990

9. Xanthine:NAD+ Oxidoreductase, EC 1.17.1.4
   H2O + NAD+ + Xanthine -> H+ + NADH + Urate  (cytoplasm)
   Genes: Pantoea_agglomerans_MP2__.RAST.CDS.583 or (Pantoea_agglomerans_MP2__.RAST.CDS.2082 and Pantoea_agglomerans_MP2__.RAST.CDS.2082 and Pantoea_agglomerans_MP2__.RAST.CDS.2081)

10. urate[c]:oxygen oxidoreductase, EC 1.7.3.3
   H2O + O2 + Urate -> 5-Hydroxyisourate + Hydrogen peroxide  (cytoplasm)
   Genes: Pantoea_agglomerans_MP2__.RAST.CDS.969

11. Purine-Nucleoside Phosphorylase (Guanosine), EC 2.4.2.1, 2.4.2.15
   Guanosine + phosphate <-> Guanine + alpha-D-Ribose 1-phosphate  (cytoplasm)
   Genes: Pantoea_agglomerans_MP2__.RAST.CDS.3374

12. adenosine hydrolase, EC 3.2.2.8
   Adenosine + H2O -> Adenine + D-ribose  (cytoplasm)
   Genes: Pantoea_agglomerans_MP2__.RAST.CDS.3822 or Pantoea_agglomerans_MP2__.RAST.CDS.4538

13. 5-Nucleotidase (IMP), EC 3.1.3.5, 3.1.3.99
   H2O + IMP -> Inosine + phosphate  (cytoplasm)
   Genes: Pantoea_agglomerans_MP2__.RAST.CDS.1143

Genes: Pantoea_agglomerans_MP2__.RAST.CDS.1161, Pantoea_agglomerans_MP2__.RAST.CDS.1160, Pantoea_agglomerans_MP2__.RAST.CDS.1965, Pantoea_agglomerans_MP2__.RAST.CDS.3822, Pantoea_agglomerans_MP2__.RAST.CDS.4538, Pantoea_agglomerans_MP2__.RAST.CDS.2083, Pantoea_agglomerans_MP2__.RAST.CDS.3617, Pantoea_agglomerans_MP2__.RAST.CDS.1143, Pantoea_agglomerans_MP2__.RAST.CDS.3374, Pantoea_agglomerans_MP2__.RAST.CDS.969, Pantoea_agglomerans_MP2__.RAST.CDS.883, Pantoea_agglomerans_MP2__.RAST.CDS.990, Pantoea_agglomerans_MP2__.RAST.CDS.583, Pantoea_agglomerans_MP2__.RAST.CDS.2082, Pantoea_agglomerans_MP2__.RAST.CDS.2081